Protein export - Glutamicibacter ectropisis
KEGG pathway gey03060
Organism: Glutamicibacter ectropisis (Prokaryotes > Bacteria > Actinomycetota > Glutamicibacter)
The steps and any description are KEGG's general ones. This genome's genes are matched to them by orthology.
Only part of this genome's gene assignments is listed here.
Class: Genetic Information Processing > Folding, sorting and degradation

The protein export is the active transport of proteins from the cytoplasm to the exterior of the cell, or to the periplasmic compartment in Gram-negative bacteria. The sec dependent pathway is the general protein export system that transports newly synthesized proteins into or across the cell membrane. The translocation channel is formed from a conserved trimeric membrane protein complex, called the Sec61/SecY complex. The twin-arginine translocation (Tat) pathway is another protein transport system that transports folded proteins in bacteria, archaea, and chloroplasts. Many Tat systems comprise three functionally different membrane proteins, TatA, TatB, and TatC, but TatA and TatE seem to have overlapping functions, with TatA having by far the more important role.

Genes
* ffs (QMQ05_01900): signal recognition particle 4.5S RNA [K01983]
* secA (QMQ05_10270): preprotein translocase subunit SecA [K03070; EC 7.4.2.8]
* secE (QMQ05_11715): preprotein translocase subunit SecE [K03073]
* secF (QMQ05_08545): preprotein translocase subunit SecF [K03074]
* secG (QMQ05_09370): preprotein translocase subunit SecG [K03075]
* secY (QMQ05_11520): preprotein translocase subunit SecY [K03076]
* lepB (QMQ05_07430): signal peptidase I [K03100; EC 3.4.21.89]
* lepB (QMQ05_07445): signal peptidase I [K03100; EC 3.4.21.89]
* lspA (QMQ05_10120): signal peptidase II [K03101; EC 3.4.23.36]
* ffh (QMQ05_07325): signal recognition particle subunit SRP54 [K03106; EC 3.6.5.4]
* ftsY (QMQ05_07290): fused signal recognition particle receptor [K03110]
* tatA (QMQ05_08050): sec-independent protein translocase protein TatA [K03116]
* tatC (QMQ05_08055): sec-independent protein translocase protein TatC [K03118]
* yajC (QMQ05_08555): preprotein translocase subunit YajC [K03210]
* yidC (QMQ05_16905): YidC/Oxa1 family membrane protein insertase [K03217]
